Lipoprotein biosynthesis (signal peptide cleavage) in Dyella monticola

Class: Protein modification. Proteins placed by automatic annotation (unreviewed entries).

Other members. Genes: lspA (DWU98_14325, A0A370WWR1)
